Pathway: Glycine, serine and threonine metabolism - Aureibaculum algae
KEGG pathway fbe00260
Organism: Aureibaculum algae (Prokaryotes > Bacteria > Bacteroidota > Aureibaculum)
The steps and any description are KEGG's general ones. This genome's genes are matched to them by orthology.
Class: Metabolism > Amino acid metabolism

Serine is derived from 3-phospho-D-glycerate, an intermediate of glycolysis, and glycine is derived from serine. Threonine is an essential amino acid, which animals cannot synthesize. In bacteria and plants, threonine is derived from aspartate.

Threonine biosynthesis, aspartate => homoserine => threonine (module M00018, complete in this genome):
Step 1: L-Aspartate => 4-Phospho-L-aspartate. ATP + L-Aspartate <=> ADP + 4-Phospho-L-aspartate (R00480, EC 2.7.2.4). Catalysed by aspartate kinase: FF125_01800, FF125_01815; bifunctional aspartokinase / homoserine dehydrogenase 1: thrA (FF125_12665), thrA (FF125_19200).
Step 2: 4-Phospho-L-aspartate => L-Aspartate 4-semialdehyde. L-Aspartate 4-semialdehyde + Orthophosphate + NADP+ <=> 4-Phospho-L-aspartate + NADPH + H+ (R02291, EC 1.2.1.11). Catalysed by aspartate-semialdehyde dehydrogenase: FF125_04775.
Step 3: L-Aspartate 4-semialdehyde <=> L-Homoserine. L-Homoserine + NAD+ <=> L-Aspartate 4-semialdehyde + NADH + H+ (R01773, EC 1.1.1.3). Catalysed by bifunctional aspartokinase / homoserine dehydrogenase 1: thrA. Alternatively: L-Homoserine + NADP+ <=> L-Aspartate 4-semialdehyde + NADPH + H+ (R01775, EC 1.1.1.3). Catalysed by bifunctional aspartokinase / homoserine dehydrogenase 1: thrA.
Step 4: L-Homoserine => O-Phospho-L-homoserine. ATP + L-Homoserine <=> ADP + O-Phospho-L-homoserine (R01771, EC 2.7.1.39). Catalysed by homoserine kinase: FF125_12670.
Step 5: O-Phospho-L-homoserine => L-Threonine. O-Phospho-L-homoserine + H2O <=> L-Threonine + Orthophosphate (R01466, EC 4.2.3.1). Catalysed by threonine synthase: FF125_00895, thrC (FF125_10205).

Glycine cleavage system (module M00621, complete in this genome):
Step 1: Glycine + Lipoylprotein <=> [Protein]-S8-aminomethyldihydrolipoyllysine + CO2 (R03425, EC 1.4.4.2). Catalysed by glycine cleavage system P protein (glycine dehydrogenase): gcvP (FF125_05855).
Step 2: [Protein]-S8-aminomethyldihydrolipoyllysine + Tetrahydrofolate <=> Dihydrolipoylprotein + 5,10-Methylenetetrahydrofolate + Ammonia (R04125, EC 2.1.2.10). Catalysed by glycine cleavage system T protein (aminomethyltransferase): gcvT (FF125_10200).
Step 3: Dihydrolipoylprotein => Lipoylprotein. Dihydrolipoylprotein + NAD+ <=> Lipoylprotein + NADH + H+ (R03815, EC 1.8.1.4). Catalysed by dihydrolipoyl dehydrogenase: lpdA (FF125_06080), lpdA (FF125_17795).
Step 4: From the substrate of step 2: Glycine + Tetrahydrofolate => Ammonia + 5,10-Methylenetetrahydrofolate. Glycine + Tetrahydrofolate + NAD+ <=> 5,10-Methylenetetrahydrofolate + Ammonia + CO2 + NADH + H+ (R01221, EC 1.4.1.27). Catalysed by glycine cleavage system P protein (glycine dehydrogenase): gcvP; dihydrolipoyl dehydrogenase: lpdA; glycine cleavage system T protein (aminomethyltransferase): gcvT; glycine cleavage system H protein: gcvH (FF125_03410).

Serine biosynthesis, glycerate-3P => serine (module M00020, partly present):
Step 1: 3-Phospho-D-glycerate <=> 3-Phosphonooxypyruvate. 3-Phospho-D-glycerate + NAD+ <=> 3-Phosphonooxypyruvate + NADH + H+ (R01513, EC 1.1.1.95). Catalysed by D-3-phosphoglycerate dehydrogenase / 2-oxoglutarate reductase: FF125_04305, FF125_12515.
Step 2: 3-Phosphonooxypyruvate <=> O-Phospho-L-serine. O-Phospho-L-serine + 2-Oxoglutarate <=> 3-Phosphonooxypyruvate + L-Glutamate (R04173, EC 2.6.1.52). Catalysed by phosphoserine aminotransferase: serC (FF125_12510).
Step 3: O-Phospho-L-serine => L-Serine. Reaction R00582. No gene is listed for this step.

Further reactions:
  Glycine <=> L-Serine. 5,10-Methylenetetrahydrofolate + Glycine + H2O <=> Tetrahydrofolate + L-Serine (R00945, EC 2.1.2.1). Catalysed by glycine hydroxymethyltransferase: FF125_11985.
  L-Serine => Pyruvate. L-Serine <=> Pyruvate + Ammonia (R00220, EC 4.3.1.17, 4.3.1.19). Catalysed by L-serine dehydratase: FF125_07070; threonine dehydratase: ilvA (FF125_03520).
  L-Serine + L-Homocysteine => L-Cystathionine. L-Serine + L-Homocysteine <=> L-Cystathionine + H2O (R01290, EC 4.2.1.22). Catalysed by cystathionine beta-synthase: FF125_05210, FF125_15510.
  L-Threonine <=> Glycine. L-Threonine <=> Glycine + Acetaldehyde (R00751, EC 4.1.2.48). Catalysed by threonine aldolase: FF125_14205.
  Glycine <=> L-2-Amino-3-oxobutanoic acid. Acetyl-CoA + Glycine <=> CoA + L-2-Amino-3-oxobutanoic acid (R00371, EC 2.3.1.29). Catalysed by glycine C-acetyltransferase: FF125_05215, kbl (FF125_21285).
  Glycine <=> L-Allothreonine. L-Allothreonine <=> Glycine + Acetaldehyde (R06171, EC 4.1.2.48). Catalysed by threonine aldolase: FF125_14205.
  Glycine => N,N-Dimethylglycine. 2 S-Adenosyl-L-methionine + Glycine <=> 2 S-Adenosyl-L-homocysteine + N,N-Dimethylglycine (R10060, EC 2.1.1.156). Catalysed by glycine/sarcosine N-methyltransferase: FF125_21305.
  L-Threonine => 2-Oxobutanoate. L-Threonine <=> 2-Oxobutanoate + Ammonia (R00996, EC 4.3.1.19). Catalysed by threonine dehydratase: ilvA.
  L-Serine => L-Cysteine. L-Serine + Hydrogen sulfide <=> L-Cysteine + H2O (R00891, EC 4.2.1.22). Catalysed by cystathionine beta-synthase: FF125_05210, FF125_15510.
  L-Serine => Phosphatidylserine. CDP-diacylglycerol + L-Serine <=> CMP + Phosphatidylserine (R01800, EC 2.7.8.8). Catalysed by CDP-diacylglycerol---serine O-phosphatidyltransferase: FF125_12805.
  L-Serine => L-Tryptophan. L-Serine + Indoleglycerol phosphate <=> L-Tryptophan + D-Glyceraldehyde 3-phosphate + H2O (R02722, EC 4.2.1.20). Catalysed by tryptophan synthase alpha chain: FF125_20120; tryptophan synthase beta chain: trpB (FF125_20125).
  D-Glycerate => 2-Phospho-D-glycerate. D-Glycerate + ATP <=> 2-Phospho-D-glycerate + ADP (R08572, EC 2.7.1.165). Catalysed by glycerate 2-kinase: FF125_09340.
  2-Phospho-D-glycerate <=> 3-Phospho-D-glycerate (R01518, EC 5.4.2.12). Catalysed by 2,3-bisphosphoglycerate-independent phosphoglycerate mutase: FF125_01155.

Compounds on the reference map, across all species:
CO2; Ammonia; Pyruvate; Glycine; Glyoxylate; L-Aspartate; L-Serine; L-Tryptophan; L-Cysteine; Tetrahydrofolate; 2-Oxobutanoate; Choline; 5,10-Methylenetetrahydrofolate; Hydroxypyruvate; L-Threonine; 3-Phospho-D-glycerate; Sarcosine; D-Glycerate; L-Homoserine; Creatine; 5-Aminolevulinate; L-Aspartate 4-semialdehyde; Methylglyoxal; Betaine aldehyde; Guanidinoacetate; 2-Phospho-D-glycerate; Betaine; D-Serine; 1,3-Diaminopropane; O-Phospho-L-serine; N,N-Dimethylglycine; O-Phospho-L-homoserine; [Protein]-S8-aminomethyldihydrolipoyllysine; Aminoacetone; Lipoylprotein; L-Cystathionine; Phosphatidylserine; Dihydrolipoylprotein; 4-Phospho-L-aspartate; (R)-1-Aminopropan-2-ol; 3-Phosphonooxypyruvate; L-2,4-Diaminobutanoate; L-2-Amino-3-oxobutanoic acid; L-Allothreonine; Ectoine; N(gamma)-Acetyldiaminobutyrate; 5-Hydroxyectoine; N(alpha)-Acetyl-L-2,4-diaminobutyrate

Modules complete in this genome:
  Threonine biosynthesis, aspartate => homoserine => threonine (M00018)
  Glycine cleavage system (M00621)

Related pathways:
  Glycolysis / Gluconeogenesis; Citrate cycle (TCA cycle); Purine metabolism; Alanine, aspartate and glutamate metabolism; Cysteine and methionine metabolism; Valine, leucine and isoleucine biosynthesis; Lysine biosynthesis; Arginine and proline metabolism; Cyanoamino acid metabolism; D-Amino acid metabolism; Glycerophospholipid metabolism; Sphingolipid metabolism; Pyruvate metabolism; Glyoxylate and dicarboxylate metabolism; Propanoate metabolism; Methane metabolism; Porphyrin metabolism; Sulfur metabolism
